Organism: Pseudomonas cerasi. Proteins placed by automatic annotation (unreviewed entries).

Member: glucosamine-1-phosphate N-acetyltransferase (EC 2.3.1.157); UDP-N-acetylglucosamine diphosphorylase (EC 2.7.7.23). Genes: glmU (PL963_05339, A0A193SYN7)
  alpha-D-glucosamine 1-phosphate + acetyl-CoA = N-acetyl-alpha-D-glucosamine 1-phosphate + CoA + H(+) [RHEA:13725]
  N-acetyl-alpha-D-glucosamine 1-phosphate + UTP + H(+) = UDP-N-acetyl-alpha-D-glucosamine + diphosphate [RHEA:13509]
Member: UDP-3-O-(3-hydroxymyristoyl)glucosamine N-acyltransferase (EC 2.3.1.191). Genes: lpxD (PL963_01352, A0A193SL39)
  a UDP-3-O-[(3R)-3-hydroxyacyl]-alpha-D-glucosamine + a (3R)-hydroxyacyl-[ACP] = a UDP-2-N,3-O-bis[(3R)-3-hydroxyacyl]-alpha-D-glucosamine + holo-[ACP] + H(+) [RHEA:53836]
Member: lipid-A-disaccharide synthase (EC 2.4.1.182). Genes: lpxB (PL963_01355, A0A193SNI1)
  a lipid X + a UDP-2-N,3-O-bis[(3R)-3-hydroxyacyl]-alpha-D-glucosamine = a lipid A disaccharide + UDP + H(+) [RHEA:67828]

Pathway: LPS lipid A biosynthesis (bacterial outer membrane biogenesis) in Pseudomonas cerasi.
